Protein modification > phosphorylation > TKL protein kinase superfamily > receptor-like protein kinase (RLCK-XI)
Secale cereale, MapMan bin assignment (PLAZA 5.0)

Identifier: 18.4.1.41
Parent bin: Protein modification > phosphorylation > TKL protein kinase superfamily

Genes assigned to this bin (4):
- GWHGASIY005105
- GWHGASIY035855
- GWHGASIY035852
- GWHGASIY038395
